One subsystem of EMBL GEMs Desulfobacter postgatei 2ac9, a genome-scale metabolic model of Desulfobacter postgatei 2ac9: 4 reactions and 5 genes.
The model file names no subsystems; reactions are grouped by the subsystem or pathway that their identifiers have in BiGG, VMH, KEGG or MetaCyc, so a group may be only a fragment of its pathway.

reaction | equation | compartment | EC | gene rule | PMID
Glutamine synthetase | ATP + L-Glutamate + Ammonium => ADP + L-Glutamine + H+ + Phosphate | cytosol | 6.3.1.2 | WP_004071081.1 | -
Glutaminase | L-Glutamine + H2O => L-Glutamate + Ammonium | cytosol | 6.3.5.5 | WP_004075381.1 | -
Glutamate dehydrogenase  NAD | L-Glutamate + H2O + NAD+ => 2-Oxoglutarate + H+ + NADH + Ammonium | cytosol | 1.4.1.4 | WP_004071065.1 or WP_004071067.1 or WP_040016151.1 | -
Glutamate dehydrogenase (NADP) | L-Glutamate + H2O + NADP+ <=> 2-Oxoglutarate + H+ + NADPH + Ammonium | cytosol | 1.4.1.4 | WP_004071065.1 | -

Genes: WP_004071081.1, WP_004071065.1, WP_004071067.1, WP_040016151.1, WP_004075381.1

Subsystem: Glutamate metabolism